Path2Models BMID000000141901: Aflatoxin biosynthesis
Organism: Cupriavidus pinatubonensis (strain JMP134 / LMG 1197)
1 reaction and 5 genes.
The model assigns no subsystems; reactions are grouped by the KEGG pathway of their KEGG reaction, so a group may be only a fragment of its pathway. Arrows are two-way because the pipeline did not curate directions.

1. Acetyl-CoA:carbon-dioxide ligase (ADP-forming) (MNXR358_i), EC 6.4.1.2
   H(+) + malonyl-CoA(5-) + ADP + phosphate <=> acetyl-CoA(4-) + ATP + bicarbonate  (intracellular)
   Genes: Reut_A1124 or Reut_A2303 or Reut_A2865 or Reut_A2866 or Reut_A2451